Ligand: HSPA4
Organism: Sus scrofa

Receptors in cell-cell communication lists:
LRP1: listed by ConnectomeDB2025; inferred from the human pair; PMID 27925208
TLR4 (Toll-like receptor 4): listed by ConnectomeDB2025; inferred from the human pair; PMID 27925208